Organism: Paenibacillus piri. Proteins placed by automatic annotation (unreviewed entries).

Sub-pathway: GMP from XMP (L-Gln route)
Step 1 of 1: GMP synthase (glutamine-hydrolyzing) (EC 6.3.5.2). Genes: guaA (E1757_17430, A0A4R5KKT5)
  XMP + L-glutamine + ATP + H2O = GMP + L-glutamate + AMP + diphosphate + 2 H(+) [RHEA:11680]

Pathway: GMP biosynthesis (purine metabolism) in Paenibacillus piri.
